One subsystem of Photobacterium_phosphoreum_MAG_02_testmultiplegenomes (TheMEMOLab/SalmonMicrobialGenomeAtlas_SMGA), a genome-scale metabolic model of Photobacterium phosphoreum: 21 reactions and 21 genes.

reaction | equation | compartment | EC | gene rule | PMID
Methyltransferase | 5 Methyltetrahydropteroyltri L glutamate + S-Adenosyl-L-homocysteine + H+ <=> S-Adenosyl-L-methionine + Tetrahydropteroyltri L glutamate | cytosol | - | Photobacterium_phosphoreum_MAG_02__testmultiplegenomes.RAST.CDS.2367 | -
S-adenosylhomocysteine nucleosidase reversible | S-Adenosyl-L-homocysteine + H2O <=> Adenine + S-Ribosyl-L-homocysteine | cytosol | 3.2.2.9 | Photobacterium_phosphoreum_MAG_02__testmultiplegenomes.RAST.CDS.4398 | -
S-ribosylhomocysteine cleavage enzyme | S-Ribosyl-L-homocysteine => 4,5-dihydroxy-2,3-pentanedione + L-homocysteine | cytosol | 4.4.1.21 | Photobacterium_phosphoreum_MAG_02__testmultiplegenomes.RAST.CDS.4546 | -
5-MethyltetrahydrofolateL-homocysteine S-methyltransferase | 5-Methyltetrahydrofolate + L-homocysteine <=> H+ + L-methionine + 5,6,7,8-Tetrahydrofolate | cytosol | - | Photobacterium_phosphoreum_MAG_02__testmultiplegenomes.RAST.CDS.2289 | -
Methionine Adenosyltransferase | ATP + H2O + L-methionine => S-Adenosyl-L-methionine + phosphate + Diphosphate | cytosol | 2.5.1.6 | Photobacterium_phosphoreum_MAG_02__testmultiplegenomes.RAST.CDS.2160 | -
5 methyltetrahydropteroyltriglutamate homocysteine S methyltransferase | 5 Methyltetrahydropteroyltri L glutamate + L-homocysteine => L-methionine + Tetrahydropteroyltri L glutamate | cytosol | - | Photobacterium_phosphoreum_MAG_02__testmultiplegenomes.RAST.CDS.2367 | -
homoserine O-succinyltransferase | L-homoserine + Succinyl-CoA => CoA + O-Succinyl-L-homoserine | cytosol | 2.3.1.46 | Photobacterium_phosphoreum_MAG_02__testmultiplegenomes.RAST.CDS.2291 | -
O-succinylhomoserine lyase (L-cysteine) | L-cysteine + O-Succinyl-L-homoserine => L-cystathionine + H+ + Succinate | cytosol | 2.5.1.48 | Photobacterium_phosphoreum_MAG_02__testmultiplegenomes.RAST.CDS.797 | -
cystathionine b-lyase | L-cystathionine + H2O => L-homocysteine + Ammonium + Pyruvate | cytosol | 4.4.1.8 | Photobacterium_phosphoreum_MAG_02__testmultiplegenomes.RAST.CDS.2710 | -
O-succinylhomoserine lyase (H2S), irreversible | Hydrogen sulfide + O-Succinyl-L-homoserine => H+ + L-homocysteine + Succinate | cytosol | 2.5.1.-, 2.5.1.48 | Photobacterium_phosphoreum_MAG_02__testmultiplegenomes.RAST.CDS.797 | -
O-succinylhomoserine lyase (elimination) | H2O + O-Succinyl-L-homoserine => 2-Oxobutanoate + H+ + Ammonium + Succinate | cytosol | - | Photobacterium_phosphoreum_MAG_02__testmultiplegenomes.RAST.CDS.797 | -
L-methionine-S-oxide reductase | L-Methionine Sulfoxide + Reduced thioredoxin => H2O + L-methionine + Oxidized thioredoxin | cytosol | 1.8.4.13, 1.8.4.14 | Photobacterium_phosphoreum_MAG_02__testmultiplegenomes.RAST.CDS.2951 or Photobacterium_phosphoreum_MAG_02__testmultiplegenomes.RAST.CDS.1059 or Photobacterium_phosphoreum_MAG_02__testmultiplegenomes.RAST.CDS.4318 | -
cysteine synthase (Thiosulfate) | O-Acetyl-L-serine + Reduced thioredoxin + thiosulfate(2-) <=> Acetate + L-cysteine + H+ + Sulfite + Oxidized thioredoxin | cytosol | - | Photobacterium_phosphoreum_MAG_02__testmultiplegenomes.RAST.CDS.433 | -
Cysteine Transaminase | 2-Oxoglutarate + L-cysteine <=> L-glutamate + 3-mercaptopyruvate | cytosol | 2.6.1.1, 2.6.1.3 | Photobacterium_phosphoreum_MAG_02__testmultiplegenomes.RAST.CDS.4468 or Photobacterium_phosphoreum_MAG_02__testmultiplegenomes.RAST.CDS.849 | -
O-Acetyl-L-homoserine succinate-lyase (adding cysteine) | O-Acetyl-L-homoserine + L-cysteine => Acetate + L-cystathionine + H+ | cytosol | 2.5.1.48 | Photobacterium_phosphoreum_MAG_02__testmultiplegenomes.RAST.CDS.797 | -
L-methionine-R-sulfoxide reductase | L-methionine-R-sulfoxide + Reduced thioredoxin => H2O + L-methionine + Oxidized thioredoxin | cytosol | 1.8.4.14 | Photobacterium_phosphoreum_MAG_02__testmultiplegenomes.RAST.CDS.71 | -
phosphoadenylyl-sulfate reductase (glutaredoxin) | glutaredoxin (reduced) + Phosphoadenosine phosphosulfate => glutaredoxin (oxidized) + 2 H+ + adenosine 3,5-bismonophosphate(4-) + Sulfite | cytosol | 1.8.4.8 | Photobacterium_phosphoreum_MAG_02__testmultiplegenomes.RAST.CDS.3081 | -
RE3009C | Phosphoadenosine phosphosulfate + Reduced thioredoxin => 2 H+ + adenosine 3,5-bismonophosphate(4-) + Sulfite + Oxidized thioredoxin | cytosol | - | Photobacterium_phosphoreum_MAG_02__testmultiplegenomes.RAST.CDS.1081 or Photobacterium_phosphoreum_MAG_02__testmultiplegenomes.RAST.CDS.2200 | -
Serine acetyltransferase (EC 2.3.1.30) | Acetyl-CoA + L-serine => O-Acetyl-L-serine + CoA | cytosol | - | Photobacterium_phosphoreum_MAG_02__testmultiplegenomes.RAST.CDS.772 | -
cysteine synthase | O-Acetyl-L-serine + Hydrogen sulfide => Acetate + L-cysteine + H+ | cytosol | 2.5.1.47, 2.5.1.65 | Photobacterium_phosphoreum_MAG_02__testmultiplegenomes.RAST.CDS.433 | -
L-Serine Ammonia-Lyase Ec:4.3.1.17 | L-serine => Ammonium + Pyruvate | cytosol | - | (Photobacterium_phosphoreum_MAG_02__testmultiplegenomes.RAST.CDS.3076 and Photobacterium_phosphoreum_MAG_02__testmultiplegenomes.RAST.CDS.3076) or Photobacterium_phosphoreum_MAG_02__testmultiplegenomes.RAST.CDS.2546 | -

Subsystem: Methionine and cysteine metabolism